UDP-alpha-D-xylose biosynthesis in Polynucleobacter campilacus

Class: Nucleotide-sugar biosynthesis. Proteins placed by automatic annotation (unreviewed entries).

Other members. Genes: CBI31_07875 (A0A254PUH8)
